Trehalose biosynthesis in Colocasia esculenta

Class: Glycan biosynthesis. Proteins placed by automatic annotation (unreviewed entries).

Member: trehalose-phosphatase (EC 3.1.3.12). Genes: Taro_013361 (A0A843UBD8), Taro_048013 (A0A843X229), Taro_051303 (A0A843XFL8)
  alpha,alpha-trehalose 6-phosphate + H2O = alpha,alpha-trehalose + phosphate [RHEA:23420]
